Klebsiella pneumoniae CAV1453
=============================

Carbohydrate-active enzymes of this genome, by CAZy family (locus or protein name [GenBank protein]).
Taxonomy ID: 573
Lineage: cellular organisms; Bacteria; Pseudomonadati; Pseudomonadota; Gammaproteobacteria; Enterobacterales; Enterobacteriaceae; Klebsiella; complex; Klebsiella pneumoniae
Glycoside Hydrolases (GH) in 66 proteins; GlycosylTransferases (GT) in 44 proteins; Polysaccharide Lyases (PL) in 1 proteins; Carbohydrate Esterases (CE) in 5 proteins; Carbohydrate-Binding Modules (CBM) in 12 proteins

GH1 (8): AGG69_17830 [APM26750.1]; AGG69_20185 [APM27193.1]; AGG69_12945 [APM25855.1]; AGG69_20635 [APM27277.1]; AGG69_19210 [APM27007.1]; AGG69_06390 [APM24632.1]; AGG69_16510 [APM26506.1]; AGG69_19300 [APM27024.1]
GH2 (2): AGG69_01090 (LacZ) [APM23648.1]; AGG69_11010 (LacZ) [APM25495.1]
GH3 (2): AGG69_08245 [APM24970.1]; AGG69_16470 [APM26498.1]
GH4 (7): AGG69_28250 [APM29100.1]; AGG69_27460 [APM28533.1]; AGG69_08980 [APM25110.1]; AGG69_24740 [APM28042.1]; AGG69_11465 [APM25579.1]; AGG69_09390 [APM25188.1]; AGG69_25160 [APM28122.1]
GH5+CBM35 (1): AGG69_19305 [APM27025.1]
GH8 (2): AGG69_24035 [APM27911.1]; AGG69_23995 [APM27904.1]
GH13 (3): AGG69_28260 [APM28680.1]; AGG69_24315 [APM27962.1]; AGG69_15490 [APM26320.1]
GH18 (1): AGG69_08745 [APM25066.1]
GH19 (1): AGG69_17895 [APM26763.1]
GH23 (7): AGG69_20985 [APM27345.1]; AGG69_18400 [APM26861.1]; AGG69_09735 [APM25256.1]; AGG69_07670 [APM24864.1]; AGG69_27115 [APM28468.1]; AGG69_29370 [APM29111.1]; AGG69_14845 (EmtA) [APM26200.1]
GH23+CBM50+CBM50 (1): AGG69_02905 [APM23990.1]
GH24 (3): AGG69_09625 [APM25235.1]; AGG69_07695 [APM24869.1]; AGG69_06690 [APM24688.1]
GH31 (2): AGG69_06425 [APM24638.1]; AGG69_24750 [APM28044.1]
GH32 (2): AGG69_20245 [APM29042.1]; AGG69_04505 [APM24294.1]
GH33 (1): AGG69_11130 [APM25518.1]
GH36 (1): AGG69_25775 [APM28237.1]
GH37 (2): AGG69_14835 [APM26198.1]; AGG69_23925 [APM27891.1]
GH42 (1): AGG69_04035 [APM24205.1]
GH43 (1): AGG69_02290 [APM23881.1]
GH43+CBM91 (2): AGG69_28635 [APM28750.1]; AGG69_21435 [APM27427.1]
GH53 (1): AGG69_04030 [APM24204.1]
GH77 (1): AGG69_23485 [APM27808.1]
GH78 (1): AGG69_12560 [APM25781.1]
GH102 (1): AGG69_19820 [APM27125.1]
GH103 (1): AGG69_19120 [APM26989.1]
GH105 (1): AGG69_15325 [APM26290.1]
GH186 (2): AGG69_08025 (MdoG) [APM24927.1]; AGG69_12855 (MdoD) [APM25837.1]
GHnc (4): AGG69_24305 [APM27960.1]; AGG69_21245 [APM27393.1]; AGG69_00810 [APM23601.1]; AGG69_08200 [APM24961.1]
GT2 (13): AGG69_23810 [APM27870.1]; AGG69_16100 [APM26429.1]; AGG69_24505 [APM28000.1]; AGG69_16150 [APM26438.1]; AGG69_24005 (BcsA) [APM27905.1]; AGG69_16015 [APM26413.1]; AGG69_24515 [APM28002.1]; AGG69_24440 [APM27987.1]; AGG69_24055 [APM27915.1]; AGG69_27530 [APM28546.1]; AGG69_16025 [APM26415.1]; AGG69_16035 [APM26417.1]; AGG69_08030 [APM24928.1]
GT4 (3): AGG69_24495 [APM27998.1]; AGG69_16030 [APM26416.1]; AGG69_24500 [APM27999.1]
GT5 (1): AGG69_23540 [APM27819.1]
GT9 (5): AGG69_24490 [APM27997.1]; AGG69_24460 [APM27991.1]; AGG69_08635 [APM25044.1]; AGG69_24480 [APM27995.1]; AGG69_24465 [APM27992.1]
GT19 (1): AGG69_02750 [APM23966.1]
GT20 (1): AGG69_15340 [APM26293.1]
GT26 (2): AGG69_16145 [APM26437.1]; AGG69_26270 [APM28323.1]
GT28 (1): AGG69_02185 [APM23860.1]
GT30 (1): AGG69_24510 [APM28001.1]
GT32 (1): AGG69_16155 [APM26439.1]
GT35 (2): AGG69_23490 [APM27809.1]; AGG69_23535 [APM27818.1]
GT51 (4): AGG69_02590 [APM23936.1]; AGG69_18230 [APM26829.1]; AGG69_23385 [APM27789.1]; AGG69_22500 [APM27628.1]
GT56 (1): AGG69_26260 [APM28321.1]
GT73 (1): AGG69_24470 [APM27993.1]
GT83 (1): AGG69_23795 [APM27867.1]
GT111+GT8 (1): AGG69_16045 [APM26419.1]
GT119 (2): AGG69_02180 [APM23859.1]; AGG69_05415 [APM24469.1]
GT120 (1): AGG69_26265 [APM28322.1]
GT121 (1): AGG69_24475 [APM27994.1]
PL22 (1): AGG69_20280 [APM27211.1]
CE4 (1): AGG69_12060 [APM25685.1]
CE4+GH153 (1): AGG69_27535 (PgaB) [APM29093.1]
CE8 (1): AGG69_06075 [APM24575.1]
CE9 (1): AGG69_05590 [APM24495.1]
CE11 (1): AGG69_02215 [APM23866.1]
CBM34+GH13 (1): AGG69_03580 [APM24116.1]
CBM41+CBM48+GH13 (1): AGG69_02565 [APM23932.1]
CBM48+GH13 (1): AGG69_23550 [APM27821.1]
CBM50 (4): AGG69_15235 [APM26272.1]; AGG69_20560 [APM27263.1]; AGG69_19485 (NlpD) [APM27060.1]; AGG69_11685 [APM25619.1]